Selenocompound metabolism - Methylobacterium phyllosphaerae
KEGG pathway mphy00450
Organism: Methylobacterium phyllosphaerae (Prokaryotes > Bacteria > Alphaproteobacteria > Methylobacterium)
The steps and any description are KEGG's general ones. This genome's genes are matched to them by orthology.
Class: Metabolism > Metabolism of other amino acids

## Reactions
* L-Selenocysteine => L-Alanine + Hydrogen selenide. L-Selenocysteine + Reduced acceptor <=> Hydrogen selenide + L-Alanine + Acceptor (R03599, EC 4.4.1.16). Catalysed by cysteine desulfurase / selenocysteine lyase: MCBMB27_00290, MCBMB27_01055.
* Hydrogen selenide => Selenophosphoric acid. ATP + Hydrogen selenide + H2O <=> AMP + Selenophosphoric acid + Orthophosphate (R03595, EC 2.7.9.3). Catalysed by selenide, water dikinase: MCBMB27_00960, MCBMB27_04693.
* L-Seryl-tRNA(Sec) + Selenophosphoric acid => L-Selenocysteinyl-tRNA(Sec). L-Seryl-tRNA(Sec) + Selenophosphoric acid <=> L-Selenocysteinyl-tRNA(Sec) + Orthophosphate (R08219, EC 2.9.1.1). Catalysed by L-seryl-tRNA(Ser) seleniumtransferase: MCBMB27_04585.
* Selenate => Adenylyl selenate. ATP + Selenate <=> Diphosphate + Adenylyl selenate (R04929, EC 2.7.7.4). Catalysed by sulfate adenylyltransferase subunit 1: MCBMB27_01413; sulfate adenylyltransferase subunit 2: MCBMB27_01412.
* L-Selenocysteine => L-Selenocystathionine. O-Phosphorylhomoserine + L-Selenocysteine <=> L-Selenocystathionine + Orthophosphate (R04944, EC 2.5.1.48). Catalysed by cystathionine gamma-synthase: MCBMB27_03929, MCBMB27_04540.
* L-Selenocystathionine => Selenohomocysteine. L-Selenocystathionine + H2O <=> Selenohomocysteine + Ammonia + Pyruvate (R04941, EC 4.4.1.13). Catalysed by cysteine-S-conjugate beta-lyase: MCBMB27_01772.
* Selenohomocysteine => L-Selenomethionine. Selenohomocysteine + 5-Methyltetrahydropteroyltri-L-glutamate <=> L-Selenomethionine + Tetrahydropteroyltri-L-glutamate (R09365, EC 2.1.1.13). Catalysed by 5-methyltetrahydrofolate--homocysteine methyltransferase: MCBMB27_01726.
* L-Selenomethionine => Selenomethionyl-tRNA(Met). ATP + L-Selenomethionine + tRNA(Met) <=> AMP + Diphosphate + Selenomethionyl-tRNA(Met) (R04773, EC 6.1.1.10). Catalysed by methionyl-tRNA synthetase: MCBMB27_01156.
* L-Selenocysteine => L-Selenocystathionine. O-Succinyl-L-homoserine + L-Selenocysteine <=> L-Selenocystathionine + Succinate (R04946, EC 2.5.1.48). Catalysed by cystathionine gamma-synthase: MCBMB27_03929, MCBMB27_04540.
* Selenate => Selenite. Selenite + H2O + Ferricytochrome c <=> Selenate + Ferrocytochrome c (R07229, EC 1.97.1.9). Catalysed by putative selenate reductase molybdopterin-binding subunit: MCBMB27_05185.
* Selenite => Hydrogen selenide. Hydrogen selenide + 3 NADP+ + 3 H2O <=> Selenite + 3 NADPH + 5 H+ (R03596, EC 1.8.1.9). Catalysed by thioredoxin reductase (NADPH): MCBMB27_00143.
* Methylselenic acid => Methaneselenol. 2 NADPH + 2 H+ + Methylselenic acid <=> 2 NADP+ + 2 H2O + Methaneselenol (R09372, EC 1.8.1.9). Catalysed by thioredoxin reductase (NADPH): MCBMB27_00143.
